EMBL GEMs Paracoccus alcaliphilus DSM 8512: Central Metabolism
Organism: Paracoccus alcaliphilus DSM 8512
4 reactions and 8 genes.
The model file names no subsystems; reactions are grouped by the subsystem or pathway that their identifiers have in BiGG, VMH, KEGG or MetaCyc, so a group may be only a fragment of its pathway.

1. Glycerol-3-phosphate dehydrogenase (FAD) (G3PD), EC 1.1.99.5
   FAD + Glycerol 3-phosphate => Dihydroxyacetone phosphate + FADH2  (cytosol)
   Genes: WP_090611190.1

2. Inositol 2-dehydrogenase (INS2D), EC 1.1.1.18
   Myo-Inositol + NAD+ => H+ + NADH + 2-Inosose  (cytosol)
   Genes: WP_090610840.1 or WP_090610844.1 or WP_090617201.1

3. 3-oxoacid CoA-transferase (Succinyl-CoA: acetoacetate) (OCOAT1), EC 2.8.3.5
   Acetoacetate + Succinyl-CoA => Acetoacetyl-CoA + Succinate  (cytosol)
   Genes: WP_090610025.1 or WP_090610206.1 or WP_090610355.1 or (WP_090610025.1 and WP_090610206.1)

4. Pyruvate,phosphate dikinase. (PPDK), EC 2.7.9.1
   ATP + Phosphate + Pyruvate => AMP + H+ + Phosphoenolpyruvate + Diphosphate  (cytosol)
   Genes: WP_090614157.1

Genes: WP_090611190.1, WP_090610840.1, WP_090610844.1, WP_090617201.1, WP_090610025.1, WP_090610206.1, WP_090610355.1, WP_090614157.1